AMP biosynthesis via salvage pathway in Monodelphis domestica

Class: Purine metabolism. Proteins placed by automatic annotation (unreviewed entries).

Sub-pathway: AMP from adenine
Step 1 of 1: adenine phosphoribosyltransferase (EC 2.4.2.7). Genes: ENSMODG00000004041.2 (F7CLT1)
  AMP + diphosphate = 5-phospho-alpha-D-ribose 1-diphosphate + adenine [RHEA:16609]

Sub-pathway: AMP from adenosine
Step 1 of 1: adenosine kinase (EC 2.7.1.20). Genes: ADK (F6WM42)
  adenosine + ATP = AMP + ADP + H(+) [RHEA:20824]
